Malonyl-CoA biosynthesis in Halopseudomonas pachastrellae

Class: Lipid metabolism. Proteins placed by automatic annotation (unreviewed entries).

Sub-pathway: malonyl-CoA from acetyl-CoA
Step 1 of 1: biotin carboxylase (EC 6.3.4.14). Genes: BXT89_00960 (A0A1S8DNF7)
  N(6)-biotinyl-L-lysyl-[protein] + hydrogencarbonate + ATP = N(6)-carboxybiotinyl-L-lysyl-[protein] + ADP + phosphate + H(+) [RHEA:13501]
Step 1 of 1: acetyl-CoA carboxytransferase (EC 2.1.3.15). Genes: accD (BXT89_13325, A0A1S8DEC2), accA (BXT89_02955, A0A1S8DJ14)
  N(6)-carboxybiotinyl-L-lysyl-[protein] + acetyl-CoA = N(6)-biotinyl-L-lysyl-[protein] + malonyl-CoA [RHEA:54728]

Not placed at a step:
Other members. Genes: BXT89_14130 (A0A1S8DCQ0)
